Isopentenyl diphosphate biosynthesis via DXP pathway in Sphingopyxis lindanitolerans

Class: Isoprenoid biosynthesis. Proteins placed by automatic annotation (unreviewed entries).

Sub-pathway: isopentenyl diphosphate from 1-deoxy-D-xylulose 5-phosphate
Step 1 of 6: 1-deoxy-D-xylulose-5-phosphate reductoisomerase (EC 1.1.1.267). Genes: dxr (CVO77_01935, A0A2S8B4Z5)
  2-C-methyl-D-erythritol 4-phosphate + NADP(+) = 1-deoxy-D-xylulose 5-phosphate + NADPH + H(+) [RHEA:13717]
Step 3 of 6: 4-(cytidine 5'-diphospho)-2-C-methyl-D-erythritol kinase (EC 2.7.1.148). Genes: ispE (CVO77_03105, A0A2S8B9S1)
  4-CDP-2-C-methyl-D-erythritol + ATP = 4-CDP-2-C-methyl-D-erythritol 2-phosphate + ADP + H(+) [RHEA:18437]
Step 4 of 6: 2-C-methyl-D-erythritol 2,4-cyclodiphosphate synthase (EC 4.6.1.12); 2-C-methyl-D-erythritol 4-phosphate cytidylyltransferase (EC 2.7.7.60). Genes: ispDF (CVO77_01050, A0A2S8BAZ6)
  4-CDP-2-C-methyl-D-erythritol 2-phosphate = 2-C-methyl-D-erythritol 2,4-cyclic diphosphate + CMP [RHEA:23864]
  2-C-methyl-D-erythritol 4-phosphate + CTP + H(+) = 4-CDP-2-C-methyl-D-erythritol + diphosphate [RHEA:13429]
Step 5 of 6: (E)-4-hydroxy-3-methylbut-2-enyl-diphosphate synthase (flavodoxin) (EC 1.17.7.3). Genes: ispG (CVO77_15685, A0A2S8B2I0)
  (2E)-4-hydroxy-3-methylbut-2-enyl diphosphate + oxidized [flavodoxin] + H2O + 2 H(+) = 2-C-methyl-D-erythritol 2,4-cyclic diphosphate + reduced [flavodoxin] [RHEA:43604]
Step 6 of 6: 4-hydroxy-3-methylbut-2-enyl diphosphate reductase (EC 1.17.7.4). Genes: ispH (CVO77_03410, A0A2S8B5E9)
  isopentenyl diphosphate + 2 oxidized [2Fe-2S]-[ferredoxin] + H2O = (2E)-4-hydroxy-3-methylbut-2-enyl diphosphate + 2 reduced [2Fe-2S]-[ferredoxin] + 2 H(+) [RHEA:24488]
  dimethylallyl diphosphate + 2 oxidized [2Fe-2S]-[ferredoxin] + H2O = (2E)-4-hydroxy-3-methylbut-2-enyl diphosphate + 2 reduced [2Fe-2S]-[ferredoxin] + 2 H(+) [RHEA:24825]
